# RNA processing > mRNA silencing > miRNA pathway > pri-miRNA recruitment factor (STV1)

Organism: Chlamydomonas reinhardtii
Source: MapMan bin assignment (PLAZA 5.0)

Genes assigned to this bin (1):
- CHLRE_09g391097v5 (ribosomal protein L24;uncharacterized protein)

Identifier: 16.9.2.3
Parent bin: RNA processing > mRNA silencing > miRNA pathway
